A KEGG organism pathway
Organism: Chaetura pelagica (chimney swift) (Eukaryotes > Animals > Birds > other Neoaves)
Projected from a reference pathway through KEGG orthologs, so not all of it need apply to this organism.

[Reaction sequence 1]
Step 1: L-Ornithine <=> L-Glutamate 5-semialdehyde. L-Ornithine + 2-Oxoglutarate <=> L-Glutamate 5-semialdehyde + L-Glutamate (R00667, EC 2.6.1.13). Catalysed by ornithine--oxo-acid transaminase: 104398674.
Step 2: L-Glutamate 5-semialdehyde <=> (S)-1-Pyrroline-5-carboxylate. L-Glutamate 5-semialdehyde <=> (S)-1-Pyrroline-5-carboxylate + H2O (R03314). Non-enzymatic.
Step 3: (S)-1-Pyrroline-5-carboxylate <=> L-Proline. L-Proline + NAD+ <=> (S)-1-Pyrroline-5-carboxylate + NADH + H+ (R01248, EC 1.5.1.2). Catalysed by pyrroline-5-carboxylate reductase: PYCR3 (104389406), PYCR1 (104398568). Alternatively: L-Proline + NADP+ <=> (S)-1-Pyrroline-5-carboxylate + NADPH + H+ (R01251, EC 1.5.1.2). Catalysed by pyrroline-5-carboxylate reductase: PYCR3, PYCR1.
Step 4: L-Proline => (S)-1-Pyrroline-5-carboxylate. L-Proline + Quinone <=> (S)-1-Pyrroline-5-carboxylate + Hydroquinone (R01253, EC 1.5.5.2). Catalysed by proline dehydrogenase: 104396618.

[Reaction sequence 2]
Step 1: L-Glutamate => L-Glutamyl 5-phosphate. ATP + L-Glutamate <=> ADP + L-Glutamyl 5-phosphate (R00239, EC 2.7.2.11). Catalysed by delta-1-pyrroline-5-carboxylate synthetase: ALDH18A1 (104388649).
Step 2: L-Glutamyl 5-phosphate => L-Glutamate 5-semialdehyde. L-Glutamate 5-semialdehyde + Orthophosphate + NADP+ <=> L-Glutamyl 5-phosphate + NADPH + H+ (R03313, EC 1.2.1.41). Catalysed by delta-1-pyrroline-5-carboxylate synthetase: ALDH18A1.
Step 3: L-Glutamate 5-semialdehyde <=> (S)-1-Pyrroline-5-carboxylate. L-Glutamate 5-semialdehyde <=> (S)-1-Pyrroline-5-carboxylate + H2O (R03314). Non-enzymatic.
Step 4: (S)-1-Pyrroline-5-carboxylate <=> L-Proline. Reaction R01251 (PYCR3, PYCR1), as in step 3 of reaction sequence 1.

[Reaction sequence 3]
Step 1: L-Arginine => L-Ornithine. L-Arginine + H2O <=> L-Ornithine + Urea (R00551, EC 3.5.3.1). Catalysed by arginase: ARG2 (104397719).
Step 2: L-Ornithine => Putrescine. L-Ornithine <=> Putrescine + CO2 (R00670, EC 4.1.1.17). Catalysed by ornithine decarboxylase: ODC1 (104390062).

[Reaction sequence 4 (genes listed for only part of it)]
Step 1: Putrescine => N-Acetylputrescine. Reaction R01156. No gene is listed for this step.
Step 2: N-Acetylputrescine => N4-Acetylaminobutanal. N-Acetylputrescine + H2O + Oxygen <=> N4-Acetylaminobutanal + Ammonia + Hydrogen peroxide (R04025, EC 1.4.3.4). Catalysed by monoamine oxidase: 104389129, 104388899.
Step 3: N4-Acetylaminobutanal => 4-Acetamidobutanoate. N4-Acetylaminobutanal + NAD+ + H2O <=> 4-Acetamidobutanoate + NADH + H+ (R05050, EC 1.2.1.3). Catalysed by aldehyde dehydrogenase (NAD+): 104398916, 104398975, ALDH2 (104389435); aldehyde dehydrogenase family 9 member A1: ALDH9A1 (104392904); aldehyde dehydrogenase family 7 member A1: ALDH7A1 (104391245).
Step 4: 4-Acetamidobutanoate => 4-Aminobutanoate. Reaction R01987. No gene is listed for this step.

[Reaction sequence 5 (genes listed for only part of it)]
Step 1: L-Arginine => Agmatine. L-Arginine <=> Agmatine + CO2 (R00566, EC 4.1.1.19). Catalysed by arginine decarboxylase: AZIN2 (104391309).
Step 2: Agmatine => Putrescine. Reaction R01157. No gene is listed for this step.
Step 3: New starting compound: S-Adenosyl-L-methionine => S-Adenosylmethioninamine. S-Adenosyl-L-methionine + H+ <=> S-Adenosylmethioninamine + CO2 (R00178, EC 4.1.1.50). Catalysed by S-adenosylmethionine decarboxylase: AMD1 (104398289).
Step 4: S-Adenosylmethioninamine + Putrescine => Spermidine. S-Adenosylmethioninamine + Putrescine <=> 5'-Methylthioadenosine + Spermidine (R01920, EC 2.5.1.16). Catalysed by spermidine synthase: SRM (104395537).

[Reaction sequence 6 (genes listed for only part of it)]
Step 1: L-Arginine <=> Guanidinoacetate. L-Arginine + Glycine <=> L-Ornithine + Guanidinoacetate (R00565, EC 2.1.4.1). Catalysed by glycine amidinotransferase: GATM (104385943).
Step 2: Guanidinoacetate => Creatine. Reaction R01883. No gene is listed for this step.
Step 3: Creatine => Phosphocreatine. ATP + Creatine <=> ADP + Phosphocreatine (R01881, EC 2.7.3.2). Catalysed by creatine kinase: 104385791, CKB (104398108), CKMT2 (104398315).
Step 4: Phosphocreatine => Creatinine. Phosphocreatine <=> Creatinine + Orthophosphate (R07420). Non-enzymatic.

[Further reactions]
* L-Glutamate 5-semialdehyde => L-Glutamate. L-Glutamate 5-semialdehyde + NADP+ + H2O <=> L-Glutamate + NADPH + H+ (R13148, EC 1.2.1.88). Catalysed by 1-pyrroline-5-carboxylate dehydrogenase: ALDH4A1 (104387101).
* L-Arginine => N(omega)-Hydroxyarginine. L-Arginine + Oxygen + NADPH + H+ <=> N(omega)-Hydroxyarginine + NADP+ + H2O (R00558, EC 1.14.13.39). Catalysed by nitric-oxide synthase, brain: NOS1 (104386992); nitric-oxide synthase, inducible: NOS2 (104398937).
* N(omega)-Hydroxyarginine => Nitric oxide. NADPH + 2 N(omega)-Hydroxyarginine + 2 Oxygen + H+ <=> NADP+ + 2 Nitric oxide + 2 L-Citrulline + 2 H2O (R00111, EC 1.14.13.39). Catalysed by nitric-oxide synthase, brain: NOS1; nitric-oxide synthase, inducible: NOS2.
* 4-Guanidinobutanoate <=> 4-Aminobutanoate. 4-Guanidinobutanoate + H2O <=> 4-Aminobutanoate + Urea (R01990, EC 3.5.3.7). Catalysed by taurocyamine/4-guanidinobutanoate/3-guanidinopropanoate hydrolase: AGMAT (104395421).
* 4-Aminobutanoate => 4-Guanidinobutanoate. L-Arginine + 4-Aminobutanoate <=> L-Ornithine + 4-Guanidinobutanoate (R01989, EC 2.1.4.1). Catalysed by glycine amidinotransferase: GATM.
* 4-Aminobutanoate => Homocarnosine. Homocarnosine + H2O <=> 4-Aminobutanoate + L-Histidine (R01992, EC 3.4.13.18, 3.4.13.20). Catalysed by beta-Ala-His dipeptidase: CNDP1 (104398695); cytosolic nonspecific dipeptidase: CNDP2 (104398683).
* 4-Aminobutyraldehyde => 4-Aminobutanoate. 4-Aminobutyraldehyde + NADP+ + H2O <=> 4-Aminobutanoate + NADPH + H+ (R01986, EC 1.2.1.3). Catalysed by aldehyde dehydrogenase (NAD+): 104398916, 104398975, ALDH2; aldehyde dehydrogenase family 9 member A1: ALDH9A1; aldehyde dehydrogenase family 7 member A1: ALDH7A1.
* 4-Aminobutyraldehyde => 4-Aminobutanoate. 4-Aminobutyraldehyde + NAD+ + H2O <=> 4-Aminobutanoate + NADH + H+ (R02549, EC 1.2.1.3). Catalysed by aldehyde dehydrogenase (NAD+): 104398916, 104398975, ALDH2; aldehyde dehydrogenase family 9 member A1: ALDH9A1; aldehyde dehydrogenase family 7 member A1: ALDH7A1.
* Putrescine => N-Acetylputrescine. Acetyl-CoA + Putrescine <=> CoA + N-Acetylputrescine (R01154, EC 2.3.1.57). Catalysed by diamine N-acetyltransferase: SAT1 (104389488).
* S-Adenosylmethioninamine + Spermidine => Spermine. S-Adenosylmethioninamine + Spermidine <=> 5'-Methylthioadenosine + Spermine (R02869, EC 2.5.1.22). Catalysed by spermine synthase: SMS (104388343).
* Spermine => Spermidine. Spermine + Oxygen + H2O <=> Spermidine + 3-Aminopropanal + Hydrogen peroxide (R09076, EC 1.5.3.16). Catalysed by spermine oxidase: SMOX (104386164).
* L-Glutamate 5-semialdehyde => L-Glutamate. L-Glutamate 5-semialdehyde + NAD+ + H2O <=> L-Glutamate + NADH + H+ (R00245, EC 1.2.1.88). Catalysed by 1-pyrroline-5-carboxylate dehydrogenase: ALDH4A1.
* (S)-1-Pyrroline-5-carboxylate => L-Glutamate. (S)-1-Pyrroline-5-carboxylate + NAD+ + 2 H2O <=> L-Glutamate + NADH + H+ (R00707, EC 1.2.1.88). Catalysed by 1-pyrroline-5-carboxylate dehydrogenase: ALDH4A1.
* L-Proline => Hydroxyproline. L-Proline + 2-Oxoglutarate + Oxygen <=> Hydroxyproline + Succinate + CO2 (R01252, EC 1.14.11.2). Catalysed by prolyl 4-hydroxylase: P4HA3 (104389046), P4HA2 (104391866), P4HA1 (104387618).
* L-1-Pyrroline-3-hydroxy-5-carboxylate => Hydroxyproline. Hydroxyproline + NAD+ <=> L-1-Pyrroline-3-hydroxy-5-carboxylate + NADH + H+ (R03291, EC 1.5.1.2). Catalysed by pyrroline-5-carboxylate reductase: PYCR3, PYCR1.
* L-1-Pyrroline-3-hydroxy-5-carboxylate => Hydroxyproline. Hydroxyproline + NADP+ <=> L-1-Pyrroline-3-hydroxy-5-carboxylate + NADPH + H+ (R03293, EC 1.5.1.2). Catalysed by pyrroline-5-carboxylate reductase: PYCR3, PYCR1.
* L-4-Hydroxyglutamate semialdehyde => L-erythro-4-Hydroxyglutamate. L-erythro-4-Hydroxyglutamate + NADH + H+ <=> L-4-Hydroxyglutamate semialdehyde + NAD+ + H2O (R05051, EC 1.2.1.88). Catalysed by 1-pyrroline-5-carboxylate dehydrogenase: ALDH4A1.
* L-erythro-4-Hydroxyglutamate => (4R)-4-Hydroxy-2-oxoglutarate. L-erythro-4-Hydroxyglutamate + 2-Oxoglutarate <=> (4R)-4-Hydroxy-2-oxoglutarate + L-Glutamate (R05052, EC 2.6.1.1). Catalysed by aspartate aminotransferase, cytoplasmic: GOT1 (104390924); aspartate aminotransferase, mitochondrial: GOT2 (104392300).
* (4R)-4-Hydroxy-2-oxoglutarate => Glyoxylate + Pyruvate. (4R)-4-Hydroxy-2-oxoglutarate <=> Pyruvate + Glyoxylate (R00471, EC 4.1.3.16). Catalysed by 4-hydroxy-2-oxoglutarate aldolase: HOGA1 (104390936).
* L-1-Pyrroline-3-hydroxy-5-carboxylate => L-erythro-4-Hydroxyglutamate. L-1-Pyrroline-3-hydroxy-5-carboxylate + NAD+ + 2 H2O <=> L-erythro-4-Hydroxyglutamate + NADH + H+ (R04444, EC 1.2.1.88). Catalysed by 1-pyrroline-5-carboxylate dehydrogenase: ALDH4A1.
* L-1-Pyrroline-3-hydroxy-5-carboxylate => L-erythro-4-Hydroxyglutamate. L-1-Pyrroline-3-hydroxy-5-carboxylate + NADP+ + 2 H2O <=> L-erythro-4-Hydroxyglutamate + NADPH + H+ (R04445, EC 1.2.1.88). Catalysed by 1-pyrroline-5-carboxylate dehydrogenase: ALDH4A1.
* D-Proline => 1-Pyrroline-2-carboxylate. D-Proline + Oxygen <=> 1-Pyrroline-2-carboxylate + Hydrogen peroxide (R02894, EC 1.4.3.3). Catalysed by D-amino-acid oxidase: DAO (104388032).
* Peptide => L-Proline. Peptide + H2O <=> L-Proline + Peptide (R00135, EC 3.4.11.5). Catalysed by cytosol aminopeptidase: LAP3 (104393616).
* trans-3-Hydroxy-L-proline => 1-Pyrroline-2-carboxylate. trans-3-Hydroxy-L-proline <=> 1-Pyrroline-2-carboxylate + H2O (R04374, EC 4.2.1.77). Catalysed by trans-L-3-hydroxyproline dehydratase: L3HYPDH (104392897).

Name of this pathway: Arginine and proline metabolism - Chaetura pelagica (chimney swift)
KEGG pathway cpea00330
Class: Metabolism > Amino acid metabolism

[Modules complete in this genome]
* Polyamine biosynthesis, arginine => ornithine => putrescine (M00134)
* GABA biosynthesis, eukaryotes, putrescine => GABA (M00135)
* Proline biosynthesis, glutamate => proline (M00015)
* Proline degradation, proline => glutamate (M00970)
* Proline metabolism (M00972)
